One subsystem of EMBL GEMs Thiolapillus brandeum Hiromi 1, a genome-scale metabolic model of Thiolapillus brandeum Hiromi 1: 4 reactions and 3 genes.
The model file names no subsystems; reactions are grouped by the subsystem or pathway that their identifiers have in BiGG, VMH, KEGG or MetaCyc, so a group may be only a fragment of its pathway.

- L-2-Amino-3-oxobutanoate + Coenzyme A -> Acetyl-CoA + Glycine in the cytosol. Glycine C acetyltransferase  irreversible (EC 2.3.1.37), encoded by WP_041069140.1.
- L-Homoserine + Nicotinamide adenine dinucleotide <-> L-Aspartate 4-semialdehyde + H+ + Nicotinamide adenine dinucleotide - reduced in the cytosol. HSDx (EC 1.1.1.3), encoded by WP_041067814.1.
- L-Allo-threonine -> Acetaldehyde + Glycine in the cytosol. L-allo-Threonine Aldolase (EC 4.1.2.5), encoded by WP_041065828.1.
- L-Threonine -> Acetaldehyde + Glycine in the cytosol. Threonine aldolase (EC 4.1.2.5), encoded by WP_041065828.1.

Subsystem: Glycine, serine, alanine, and threonine metabolism